One subsystem of EMBL GEMs Propionimicrobium lymphophilum DSM 4903, a genome-scale metabolic model of Propionimicrobium lymphophilum DSM 4903: 16 reactions and 12 genes.
The model file names no subsystems; reactions are grouped by the subsystem or pathway that their identifiers have in BiGG, VMH, KEGG or MetaCyc, so a group may be only a fragment of its pathway.

1. Homoserine O trans acetylase, EC 2.3.1.31
   Acetyl-CoA + L-Homoserine <-> Coenzyme A + O Acetyl L homoserine  (cytosol)
   Genes: WP_028822512.1 or (WP_028822512.1 and WP_028822513.1)

2. O acetylhomoserine  thiol  lyase, EC 2.5.1.49
   Hydrogen sulfide + O Acetyl L homoserine -> Acetate + H+ + L-Homocysteine  (cytosol)

3. Homocysteine S-methyltransferase, EC 2.1.1.10
   S-Adenosyl-L-methionine + L-Homocysteine -> S-Adenosyl-L-homocysteine + H+ + L-Methionine  (cytosol)
   Genes: WP_081675467.1

4. S-adenosylhomocysteine nucleosidase, EC 3.2.2.9
   S-Adenosyl-L-homocysteine + H2O -> Adenine + S-Ribosyl-L-homocysteine  (cytosol)
   Genes: WP_028821650.1

5. S-ribosylhomocysteine cleavage enzyme, EC 4.4.1.21
   S-Ribosyl-L-homocysteine -> 4,5-dihydroxy-2,3-pentanedione + L-Homocysteine  (cytosol)
   Genes: WP_024110556.1

6. 4,5-dihydroxy-2,3-pentanedione cyclization (spontaneous)
   4,5-dihydroxy-2,3-pentanedione -> H2O + 4-hydroxy-5-methyl-3(2H)-furanone  (cytosol)
   Genes: none (spontaneous)

7. Methionine synthase, EC 2.1.1.13
   5-Methyltetrahydrofolate + L-Homocysteine -> H+ + L-Methionine + 5,6,7,8-Tetrahydrofolate  (cytosol)
   Genes: WP_028822502.1

8. Methionine adenosyltransferase, EC 2.5.1.6
   ATP + H2O + L-Methionine -> S-Adenosyl-L-methionine + Phosphate + Diphosphate  (cytosol)
   Genes: WP_028822112.1 or WP_028822494.1

9. Cytosine 5 methyltransferase, EC 2.1.1.37
   S-Adenosyl-L-methionine + Cytosine <-> S-Adenosyl-L-homocysteine + H+ + 5-Methylcytosine  (cytosol)
   Genes: WP_028822110.1

10. Methionine oxidation (spontaneous)
   Hydrogen peroxide + L-Methionine -> H2O + L-Methionine Sulfoxide  (cytosol)
   Genes: none (spontaneous)

11. L-methionine-S-oxide reductase, EC 1.8.4.14
   L-Methionine Sulfoxide + Reduced thioredoxin -> H2O + L-Methionine + Oxidized thioredoxin  (cytosol)
   Genes: WP_028822414.1

12. Methionine oxidation 2 (spontaneous)
   Hydrogen peroxide + L-Methionine -> H2O + L-methionine-R-sulfoxide  (cytosol)
   Genes: none (spontaneous)

13. L-methionine-R-sulfoxide reductase, EC 1.8.4.14
   L-methionine-R-sulfoxide + Reduced thioredoxin -> H2O + L-Methionine + Oxidized thioredoxin  (cytosol)
   Genes: WP_028822414.1

14. Homoserine O-succinyltransferase, EC 2.3.1.46
   L-Homoserine + Succinyl-CoA -> Coenzyme A + O-Succinyl-L-homoserine  (cytosol)

15. O-succinylhomoserine lyase (L-cysteine), EC 2.5.1.48
   L-Cysteine + O-Succinyl-L-homoserine -> L-Cystathionine + H+ + Succinate  (cytosol)
   Genes: WP_051176592.1

16. Cystathionine b-lyase, EC 4.4.1.8
   L-Cystathionine + H2O -> L-Homocysteine + Ammonium + Pyruvate  (cytosol)
   Genes: WP_028821795.1

Genes: WP_028821650.1, WP_028821795.1, WP_028822110.1, WP_081675467.1, WP_028822512.1, WP_028822513.1, WP_028822112.1, WP_028822494.1, WP_028822502.1, WP_028822414.1, WP_024110556.1, WP_051176592.1

Subsystem: Methionine Metabolism